EMBL GEMs Microbacterium pygmaeum DSM 23142: TCA cycle
Organism: Microbacterium pygmaeum DSM 23142
3 reactions and 5 genes.
The model file names no subsystems; reactions are grouped by the subsystem or pathway that their identifiers have in BiGG, VMH, KEGG or MetaCyc, so a group may be only a fragment of its pathway.

reaction | equation | compartment | EC | gene rule | PMID
Pyruvate carboxylase | ATP + Bicarbonate + Pyruvate -> ADP + H+ + Oxaloacetate + Phosphate | cytosol | 6.4.1.1 | WP_091490794.1 or WP_091491377.1 | -
Pyruvate dehydrogenase (dihydrolipoamide dehydrogenase) reversible | NAD+ + Dihydrolipoamide -> H+ + NADH + Lipoamide | cytosol | 1.8.1.4 | WP_091491395.1 or (WP_091492217.1 and WP_091492423.1) | -
Oxoglutarate dehydrogenase (lipoamide) | 2-Oxoglutarate + H+ + Lipoamide <-> CO2 + S Succinyldihydrolipoamide | cytosol | 1.2.4.2 | - | -